Organism: Marinobacterium lutimaris. Proteins placed by automatic annotation (unreviewed entries).

Sub-pathway: L-ectoine from L-aspartate 4-semialdehyde
Step 1 of 3: diaminobutyrate--2-oxoglutarate transaminase (EC 2.6.1.76). Genes: SAMN05444390_101388 (A0A1H5UHK7)
  L-2,4-diaminobutanoate + 2-oxoglutarate = L-aspartate 4-semialdehyde + L-glutamate [RHEA:11160]
Step 2 of 3: diaminobutyrate acetyltransferase (EC 2.3.1.178). Genes: ectA (SAMN05444390_101387, A0A1H5UHF8)
  L-2,4-diaminobutanoate + acetyl-CoA = (2S)-4-acetamido-2-aminobutanoate + CoA + H(+) [RHEA:16901]
Step 3 of 3: ectoine synthase (EC 4.2.1.108). Genes: ectC (SAMN05444390_101389, A0A1H5UJV3)
  (2S)-4-acetamido-2-aminobutanoate = L-ectoine + H2O [RHEA:17281]

Pathway: ectoine biosynthesis (amine and polyamine biosynthesis) in Marinobacterium lutimaris.
